Clusters of the STRING functional association network
Organism: Physcomitrium patens
Each line gives the genes, then the name.

PHYPA_028538, PHYPA_017542, PHYPA_014511, PHYPA_015168, PHYPA_015531, PHYPA_012944, PHYPA_013166, PHYPA_010268, PHYPA_010665, PHYPA_006183, PHYPA_006664, PHYPA_006756, PHYPA_004819, PHYPA_003639, PHYPA_030500, PHYPA_022544, PHYPA_001990, PHYPA_019062 -> Mixed, incl. Signaling by PTK6, and Beta-carotene isomerase D27-like
PHYPA_028538, PHYPA_015168, PHYPA_015531, PHYPA_013166, PHYPA_010268, PHYPA_010665, PHYPA_006756, PHYPA_004819, PHYPA_022544, PHYPA_001990, PHYPA_019062 -> Mixed, incl. Signaling by PTK6, and Beta-catenin-like protein 1, N-terminal
PHYPA_028538, PHYPA_015168, PHYPA_010268, PHYPA_010665, PHYPA_004819, PHYPA_001990 -> K homology RNA-binding domain, and Beta-catenin-like protein 1, N-terminal
PHYPA_015531, PHYPA_013166, PHYPA_006756, PHYPA_022544, PHYPA_019062 -> STAR protein, homodimerisation region, and Signaling by PTK6
PHYPA_017542, PHYPA_014511, PHYPA_012944, PHYPA_006183, PHYPA_030500 -> Protein IN CHLOROPLAST ATPASE BIOGENESIS, and Beta-carotene isomerase D27-like
PHYPA_024752, PHYPA_023863, PHYPA_010142, PHYPA_007418, PHYPA_005910, PHYPA_006321, PHYPA_006816, PHYPA_004811, PHYPA_004814, PHYPA_004850, PHYPA_022511, PHYPA_018960, PHYPA_001930 -> Exostosin, GT47 domain, and BTB/POZ domain-containing protein AtSIBP1-like
PHYPA_010142, PHYPA_007418, PHYPA_005910, PHYPA_006321, PHYPA_006816 -> BTB/POZ domain-containing protein AtSIBP1-like, and Exostosin, GT47 domain
PHYPA_024752, PHYPA_023863, PHYPA_022511, PHYPA_018960, PHYPA_001930 -> Mixed, incl. BTB/POZ domain-containing protein AtSIBP1-like, and NET domain
PHYPA_030818, PHYPA_029215, PHYPA_021112, PHYPA_021110, PHYPA_030815 -> Viral life cycle
PHYPA_030041, PHYPA_026644, PHYPA_027229, PHYPA_023156, PHYPA_021480, PHYPA_022238, PHYPA_022297, PHYPA_018596, PHYPA_018815, PHYPA_018709, PHYPA_015653, PHYPA_014972, PHYPA_013319, PHYPA_011230, PHYPA_012053, PHYPA_009243, PHYPA_004274, PHYPA_002516, PHYPA_003054, PHYPA_003545, PHYPA_000667, PHYPA_007427, PHYPA_019327, PHYPA_002402 -> Mixed, incl. Pyruvate phosphate dikinase, AMP/ATP-binding, and Atos-like, C-terminal
PHYPA_030041, PHYPA_026644, PHYPA_027229, PHYPA_023156, PHYPA_022297, PHYPA_018596, PHYPA_018709, PHYPA_011230, PHYPA_009243, PHYPA_004274, PHYPA_002516, PHYPA_007427, PHYPA_002402 -> Mixed, incl. Pyruvate phosphate dikinase, AMP/ATP-binding, and Endoribonuclease XendoU
PHYPA_027229, PHYPA_023156, PHYPA_022297, PHYPA_018709, PHYPA_011230, PHYPA_004274, PHYPA_002402 -> Pyruvate phosphate dikinase, AMP/ATP-binding, and Protein of unknown function DUF3511
PHYPA_027839, PHYPA_025955, PHYPA_013886, PHYPA_008782, PHYPA_007206, PHYPA_004545 -> Mixed, incl. TRAM domain, and tRNA(Ile)-lysidine synthase
PHYPA_030041, PHYPA_026644, PHYPA_018596, PHYPA_009243, PHYPA_002516 -> Endoribonuclease XendoU, and Smr domain
PHYPA_021480, PHYPA_022238, PHYPA_018815, PHYPA_015653, PHYPA_014972, PHYPA_013319, PHYPA_012053, PHYPA_003054, PHYPA_003545, PHYPA_000667, PHYPA_019327 -> Mixed, incl. Atos-like, C-terminal, and Zinc finger protein GIS3/ZFP5/ZFP6
PHYPA_015653, PHYPA_014972, PHYPA_003054, PHYPA_003545, PHYPA_000667 -> LMBR1-like membrane protein, and Shu complex
PHYPA_031279, PHYPA_031145, PHYPA_030693, PHYPA_030008, PHYPA_030009, PHYPA_027476, PHYPA_026800, PHYPA_025407, PHYPA_025525, PHYPA_025522, PHYPA_023480, PHYPA_023536, PHYPA_024449, PHYPA_021279, PHYPA_021465, PHYPA_020240, PHYPA_018332, PHYPA_019092, PHYPA_016110, PHYPA_014392, PHYPA_014394, PHYPA_014389, PHYPA_014936, PHYPA_014112, PHYPA_013214, PHYPA_012058, PHYPA_009656, PHYPA_009667, PHYPA_009659, PHYPA_008287, PHYPA_006151, PHYPA_002497, PHYPA_003187, PHYPA_003782, PHYPA_003784, PHYPA_000542, PHYPA_000659, PHYPA_001974, PHYPA_015303, PHYPA_008268, PHYPA_025567, PHYPA_009975, PHYPA_022768 -> Mixed, incl. RING finger protein Unkempt-like, and HCNGP-like protein
PHYPA_031145, PHYPA_026800, PHYPA_025407, PHYPA_025525, PHYPA_025522, PHYPA_023480, PHYPA_023536, PHYPA_024449, PHYPA_021279, PHYPA_021465, PHYPA_020240, PHYPA_018332, PHYPA_019092, PHYPA_016110, PHYPA_014392, PHYPA_014394, PHYPA_014389, PHYPA_014936, PHYPA_014112, PHYPA_013214, PHYPA_012058, PHYPA_009656, PHYPA_009667, PHYPA_009659, PHYPA_008287, PHYPA_006151, PHYPA_002497, PHYPA_003187, PHYPA_003782, PHYPA_003784, PHYPA_000542, PHYPA_000659, PHYPA_001974, PHYPA_015303, PHYPA_008268, PHYPA_025567, PHYPA_009975, PHYPA_022768 -> Mixed, incl. RING finger protein Unkempt-like, and HCNGP-like protein
PHYPA_031145, PHYPA_026800, PHYPA_025407, PHYPA_025525, PHYPA_025522, PHYPA_023480, PHYPA_024449, PHYPA_021279, PHYPA_020240, PHYPA_018332, PHYPA_019092, PHYPA_016110, PHYPA_014392, PHYPA_014389, PHYPA_014936, PHYPA_014112, PHYPA_013214, PHYPA_012058, PHYPA_009656, PHYPA_009659, PHYPA_008287, PHYPA_006151, PHYPA_002497, PHYPA_003187, PHYPA_003782, PHYPA_003784, PHYPA_000542, PHYPA_000659, PHYPA_015303, PHYPA_008268, PHYPA_025567, PHYPA_009975, PHYPA_022768 -> Mixed, incl. RING finger protein Unkempt-like, and HCNGP-like protein
PHYPA_031145, PHYPA_026800, PHYPA_025407, PHYPA_025522, PHYPA_023480, PHYPA_024449, PHYPA_020240, PHYPA_018332, PHYPA_019092, PHYPA_016110, PHYPA_014392, PHYPA_014389, PHYPA_014936, PHYPA_014112, PHYPA_013214, PHYPA_012058, PHYPA_008287, PHYPA_006151, PHYPA_002497, PHYPA_003187, PHYPA_003782, PHYPA_000542, PHYPA_000659, PHYPA_015303, PHYPA_008268, PHYPA_025567, PHYPA_009975, PHYPA_022768 -> Mixed, incl. RING finger protein Unkempt-like, and HCNGP-like protein
PHYPA_031145, PHYPA_026800, PHYPA_025407, PHYPA_023480, PHYPA_024449, PHYPA_020240, PHYPA_018332, PHYPA_019092, PHYPA_016110, PHYPA_014936, PHYPA_014112, PHYPA_013214, PHYPA_008287, PHYPA_006151, PHYPA_002497, PHYPA_003187, PHYPA_000542, PHYPA_000659, PHYPA_015303, PHYPA_008268, PHYPA_025567, PHYPA_009975, PHYPA_022768 -> Mixed, incl. RING finger protein Unkempt-like, and HCNGP-like protein
PHYPA_026800, PHYPA_025407, PHYPA_020240, PHYPA_018332, PHYPA_019092, PHYPA_016110, PHYPA_014936, PHYPA_013214, PHYPA_006151, PHYPA_002497, PHYPA_003187, PHYPA_000542, PHYPA_000659, PHYPA_015303, PHYPA_008268, PHYPA_025567, PHYPA_009975, PHYPA_022768 -> Mixed, incl. HCNGP-like protein, and Suppressor of white apricot
PHYPA_026800, PHYPA_020240, PHYPA_019092, PHYPA_014936, PHYPA_013214, PHYPA_003187, PHYPA_000659, PHYPA_015303, PHYPA_025567, PHYPA_009975 -> Mixed, incl. HCNGP-like protein, and Suppressor of white apricot
PHYPA_026800, PHYPA_020240, PHYPA_019092, PHYPA_014936, PHYPA_000659 -> Mixed, incl. HCNGP-like protein, and Cyclin-dependent kinase 11/PITSLRE, catalytic domain
PHYPA_018332, PHYPA_016110, PHYPA_002497, PHYPA_008268, PHYPA_022768 -> Mixed, incl. Rtf2 RING-finger, and Saf4/Yju2 protein
PHYPA_028870, PHYPA_027864, PHYPA_025480, PHYPA_020623, PHYPA_008739 -> Mixed, incl. tRNA dihydrouridine synthesis
PHYPA_030590, PHYPA_029194, PHYPA_027580, PHYPA_027727, PHYPA_028257, PHYPA_025558, PHYPA_024543, PHYPA_024675, PHYPA_025014, PHYPA_022643, PHYPA_023455, PHYPA_019626, PHYPA_017967, PHYPA_017560, PHYPA_015974, PHYPA_016435, PHYPA_014797, PHYPA_014974, PHYPA_015578, PHYPA_012869, PHYPA_011588, PHYPA_011638, PHYPA_011934, PHYPA_010044, PHYPA_010484, PHYPA_010573, PHYPA_010925, PHYPA_008304, PHYPA_009638, PHYPA_005814, PHYPA_006662, PHYPA_004016, PHYPA_005505, PHYPA_002929, PHYPA_003014, PHYPA_000272, PHYPA_000292, PHYPA_000378, PHYPA_000450, PHYPA_000709, PHYPA_000910, PHYPA_001326, PHYPA_003761, PHYPA_010574, PHYPA_007891, PHYPA_000464, PHYPA_020302, PHYPA_006063 -> Mixed, incl. Zinc finger C2H2 superfamily, and Rhamnogalacturonate lyase
PHYPA_030590, PHYPA_029194, PHYPA_027727, PHYPA_028257, PHYPA_025558, PHYPA_024675, PHYPA_025014, PHYPA_022643, PHYPA_023455, PHYPA_019626, PHYPA_017967, PHYPA_017560, PHYPA_015974, PHYPA_016435, PHYPA_014797, PHYPA_014974, PHYPA_015578, PHYPA_012869, PHYPA_011638, PHYPA_010044, PHYPA_010484, PHYPA_010573, PHYPA_010925, PHYPA_008304, PHYPA_009638, PHYPA_005814, PHYPA_006662, PHYPA_004016, PHYPA_005505, PHYPA_002929, PHYPA_000272, PHYPA_000378, PHYPA_000450, PHYPA_000910, PHYPA_001326, PHYPA_003761, PHYPA_010574, PHYPA_007891, PHYPA_000464, PHYPA_020302, PHYPA_006063 -> Mixed, incl. Zinc finger C2H2 superfamily, and Rhamnogalacturonate lyase
PHYPA_029194, PHYPA_028257, PHYPA_022643, PHYPA_019626, PHYPA_017967, PHYPA_017560, PHYPA_015974, PHYPA_016435, PHYPA_014797, PHYPA_015578, PHYPA_012869, PHYPA_010044, PHYPA_010925, PHYPA_008304, PHYPA_009638, PHYPA_005814, PHYPA_006662, PHYPA_005505, PHYPA_000272, PHYPA_000450, PHYPA_000910, PHYPA_001326, PHYPA_003761, PHYPA_000464, PHYPA_020302, PHYPA_006063 -> Mostly uncharacterized, incl. Rhamnogalacturonate lyase, and Stabilization of polarity axis
PHYPA_029194, PHYPA_028257, PHYPA_022643, PHYPA_019626, PHYPA_017560, PHYPA_015974, PHYPA_016435, PHYPA_014797, PHYPA_015578, PHYPA_010044, PHYPA_010925, PHYPA_009638, PHYPA_006662, PHYPA_000272, PHYPA_000450, PHYPA_000910, PHYPA_001326, PHYPA_003761, PHYPA_000464, PHYPA_020302, PHYPA_006063 -> Mostly uncharacterized, incl. Rhamnogalacturonate lyase, and Stabilization of polarity axis
PHYPA_030373, PHYPA_028749, PHYPA_025755, PHYPA_020081, PHYPA_020239, PHYPA_010627, PHYPA_005060, PHYPA_000597, PHYPA_021182, PHYPA_016654, PHYPA_012398 -> Mixed, incl. Mitochondrial glycoprotein, and tRNA pseudouridine synthase
PHYPA_029194, PHYPA_028257, PHYPA_022643, PHYPA_017560, PHYPA_015974, PHYPA_014797, PHYPA_015578, PHYPA_010044, PHYPA_010925, PHYPA_009638, PHYPA_006662, PHYPA_000450, PHYPA_000910, PHYPA_003761, PHYPA_000464, PHYPA_020302 -> Mixed, incl. Rhamnogalacturonate lyase, and S phase cyclin A-associated protein in the endoplasmic reticulum
PHYPA_028257, PHYPA_017560, PHYPA_015974, PHYPA_015578, PHYPA_010044, PHYPA_009638, PHYPA_006662, PHYPA_003761, PHYPA_000464, PHYPA_020302 -> Mixed, incl. Rhamnogalacturonate lyase, and Ferritin-like domain
PHYPA_028257, PHYPA_015974, PHYPA_010044, PHYPA_009638, PHYPA_003761 -> Mixed, incl. Rhamnogalacturonate lyase, and Ferritin-like domain
PHYPA_017560, PHYPA_015578, PHYPA_006662, PHYPA_000464, PHYPA_020302 -> Mixed, incl. Rhamnogalacturonate lyase, and Ferritin-like domain
PHYPA_025755, PHYPA_020081, PHYPA_020239, PHYPA_000597, PHYPA_021182 -> tRNA pseudouridine synthase, and rRNA (cytosine) methyltransferase activity
PHYPA_030590, PHYPA_027727, PHYPA_025558, PHYPA_024675, PHYPA_025014, PHYPA_023455, PHYPA_014974, PHYPA_011638, PHYPA_010484, PHYPA_010573, PHYPA_004016, PHYPA_002929, PHYPA_010574, PHYPA_007891 -> Mixed, incl. NYN domain, and Zinc finger C2H2 superfamily
PHYPA_025558, PHYPA_023455, PHYPA_014974, PHYPA_010573, PHYPA_004016 -> Zinc finger C2H2 superfamily
PHYPA_024675, PHYPA_025014, PHYPA_011638, PHYPA_010484, PHYPA_007891 -> Mixed, incl. ZNF706/At2g23090 superfamily, and tRNA pseudouridine synthase activity
PHYPA_024543, PHYPA_011588, PHYPA_011934, PHYPA_003014, PHYPA_000709 -> Positive regulation of signal transduction, and SANT  SWI3, ADA2, N-CoR and TFIIIB DNA-binding domains
